Organism: Phaeovulum vinaykumarii. Proteins placed by automatic annotation (unreviewed entries).

Sub-pathway: dimethylallyl diphosphate from (2E)-4-hydroxy-3-methylbutenyl diphosphate
Step 1 of 1: 4-hydroxy-3-methylbut-2-enyl diphosphate reductase (EC 1.17.7.4). Genes: ispH (SAMN05421795_101848, A0A1N7KDG4)
  dimethylallyl diphosphate + 2 oxidized [2Fe-2S]-[ferredoxin] + H2O = (2E)-4-hydroxy-3-methylbut-2-enyl diphosphate + 2 reduced [2Fe-2S]-[ferredoxin] + 2 H(+) [RHEA:24825]
  isopentenyl diphosphate + 2 oxidized [2Fe-2S]-[ferredoxin] + H2O = (2E)-4-hydroxy-3-methylbut-2-enyl diphosphate + 2 reduced [2Fe-2S]-[ferredoxin] + 2 H(+) [RHEA:24488]

Sub-pathway: dimethylallyl diphosphate from isopentenyl diphosphate
Step 1 of 1: isopentenyl-diphosphate Delta-isomerase (EC 5.3.3.2). Genes: idi (SAMN05421795_101716, A0A1N7K8X0), idi (SAMN05421795_102528, A0A1N7L459)
  isopentenyl diphosphate = dimethylallyl diphosphate [RHEA:23284]

Pathway: dimethylallyl diphosphate biosynthesis (isoprenoid biosynthesis) in Phaeovulum vinaykumarii.
